Organism: Yersinia enterocolitica subsp. palearctica Y11. Proteins placed by automatic annotation (unreviewed entries).

Sub-pathway: (S)-tetrahydrodipicolinate from L-aspartate
Step 1 of 4: aspartate kinase (EC 2.7.2.4). Genes: Y11_27771 (A0A0H3NX41)
  L-aspartate + ATP = 4-phospho-L-aspartate + ADP [RHEA:23776]
Step 1 of 4: aspartate kinase (EC 2.7.2.4); homoserine dehydrogenase (EC 1.1.1.3). Genes: Y11_28141 (A0A0H3NQH3)
  L-aspartate + ATP = 4-phospho-L-aspartate + ADP [RHEA:23776]
  L-homoserine + NAD(+) = L-aspartate 4-semialdehyde + NADH + H(+) [RHEA:15757]
  L-homoserine + NADP(+) = L-aspartate 4-semialdehyde + NADPH + H(+) [RHEA:15761]
Step 1 of 4: aspartate kinase (EC 2.7.2.4); homoserine dehydrogenase (EC 1.1.1.3). Genes: Y11_38311 (A0A0H3NUL4)
  L-aspartate + ATP = 4-phospho-L-aspartate + ADP [RHEA:23776]
  L-homoserine + NADP(+) = L-aspartate 4-semialdehyde + NADPH + H(+) [RHEA:15761]
  L-homoserine + NAD(+) = L-aspartate 4-semialdehyde + NADH + H(+) [RHEA:15757]
Step 2 of 4: aspartate-semialdehyde dehydrogenase (EC 1.2.1.11). Genes: asd (Y11_31791, A0A0H3NXK1)
  L-aspartate 4-semialdehyde + phosphate + NADP(+) = 4-phospho-L-aspartate + NADPH + H(+) [RHEA:24284]
Step 3 of 4: 4-hydroxy-tetrahydrodipicolinate synthase (EC 4.3.3.7). Genes: dapA (Y11_00071, A0A0H3P0B6)
  L-aspartate 4-semialdehyde + pyruvate = (2S,4S)-4-hydroxy-2,3,4,5-tetrahydrodipicolinate + H2O + H(+) [RHEA:34171]
Step 4 of 4: 4-hydroxy-tetrahydrodipicolinate reductase (EC 1.17.1.8). Genes: dapB (Y11_38511, A0A0H3NUJ6)
  (S)-2,3,4,5-tetrahydrodipicolinate + NADP(+) + H2O = (2S,4S)-4-hydroxy-2,3,4,5-tetrahydrodipicolinate + NADPH + H(+) [RHEA:35331]
  (S)-2,3,4,5-tetrahydrodipicolinate + NAD(+) + H2O = (2S,4S)-4-hydroxy-2,3,4,5-tetrahydrodipicolinate + NADH + H(+) [RHEA:35323]

Sub-pathway: LL-2,6-diaminopimelate from (S)-tetrahydrodipicolinate (succinylase route)
Step 1 of 3: 2,3,4,5-tetrahydropyridine-2,6-dicarboxylate N-succinyltransferase (EC 2.3.1.117). Genes: dapD (Y11_40991, A0A0H3NV44)
  (S)-2,3,4,5-tetrahydrodipicolinate + succinyl-CoA + H2O = (S)-2-succinylamino-6-oxoheptanedioate + CoA [RHEA:17325]
Step 3 of 3: succinyl-diaminopimelate desuccinylase (EC 3.5.1.18). Genes: dapE (Y11_00271, A0A0H3P0B1)
  N-succinyl-(2S,6S)-2,6-diaminopimelate + H2O = (2S,6S)-2,6-diaminopimelate + succinate [RHEA:22608]

Sub-pathway: DL-2,6-diaminopimelate from LL-2,6-diaminopimelate
Step 1 of 1: diaminopimelate epimerase (EC 5.1.1.7). Genes: dapF (Y11_33911, A0A0H3NX06)
  (2S,6S)-2,6-diaminopimelate = meso-2,6-diaminopimelate [RHEA:15393]

Sub-pathway: L-lysine from DL-2,6-diaminopimelate
Step 1 of 1: diaminopimelate decarboxylase (EC 4.1.1.20). Genes: lysA (Y11_40561, A0A0H3NV84)
  meso-2,6-diaminopimelate + H(+) = L-lysine + CO2 [RHEA:15101]

Pathway: L-lysine biosynthesis via DAP pathway (amino-acid biosynthesis) in Yersinia enterocolitica subsp. palearctica Y11.
